A KEGG organism pathway
Organism: Metabacillus dongyingensis (Prokaryotes > Bacteria > Bacilli > Metabacillus)
Projected from a reference pathway through KEGG orthologs, so not all of it need apply to this organism.

[Reactions]
* 4-Methylcatechol => 2-Hydroxy-5-methyl-cis,cis-muconic semialdehyde. 4-Methylcatechol + Oxygen <=> 2-Hydroxy-5-methyl-cis,cis-muconic semialdehyde (R05295, EC 1.13.11.2). Catalysed by catechol 2,3-dioxygenase: K8L98_06385.
* 2-Hydroxy-5-methyl-cis,cis-muconate <=> 2-Oxo-5-methyl-cis-muconate (R05389, EC 5.3.2.6). Catalysed by 4-oxalocrotonate tautomerase: K8L98_24025.
* 2,3-Dihydroxytoluene => 2-Hydroxy-6-keto-2,4-heptadienoate. 2,3-Dihydroxytoluene + Oxygen <=> 2-Hydroxy-6-keto-2,4-heptadienoate (R04089, EC 1.13.11.2). Catalysed by catechol 2,3-dioxygenase: K8L98_06385.

This pathway is Xylene degradation - Metabacillus dongyingensis.
KEGG pathway mdg00622
Class: Metabolism > Xenobiotics biodegradation and metabolism
